EMBL GEMs Pseudorhodobacter ferrugineus DSM 5888: genome-scale metabolic model of Pseudorhodobacter ferrugineus DSM 5888
Built automatically with CarveMe from the RefSeq genome (Machado et al. 2018, PMID 30192979).

The model has 1688 reactions, 1232 metabolites and 808 genes. Metabolites by compartment: cytosol 872, periplasm 199, extracellular space 161.
The model file names no subsystems; reactions are grouped by the subsystem or pathway that their identifiers have in BiGG, VMH, KEGG or MetaCyc, so a group may be only a fragment of its pathway.

Subsystems (reactions, genes):
- Exchange and demand reactions: 162, 0
- Cofactor and Prosthetic Group Biosynthesis: 126, 109
- Transport, Inner Membrane: 114, 69
- Glycerophospholipid metabolism: 114, 15
- Cell Envelope Biosynthesis: 112, 45
- Nucleotide Salvage Pathway: 99, 52
- Alternate Carbon Metabolism: 99, 77
- Transport, Outer Membrane Porin: 81, 3
- Membrane Lipid Metabolism: 60, 34
- Transport: 59, 56
- Inorganic Ion Transport and Metabolism: 44, 20
- Arginine and proline metabolism: 33, 38
- Murein Recycling: 27, 19
- PHAs Metabolism: 24, 2
- Transport, Outer Membrane: 23, 6
- Purine and Pyrimidine Biosynthesis: 20, 20
- Glycolysis / Gluconeogenesis: 20, 26
- Tyrosine, Tryptophan, and Phenylalanine Metabolism: 19, 25
- Transport, extracellular: 18, 13
- Reactions with no subsystem: 18, 12
- Histidine metabolism: 17, 18
- Oxidative Phosphorylation: 17, 20
- Lysine metabolism: 16, 9
- Valine, leucine, and isoleucine metabolism: 16, 16
- Methionine Metabolism: 16, 13
- Lipopolysaccharide Biosynthesis / Recycling: 16, 12
- Threonine and Lysine Metabolism: 13, 14
- Pentose phosphate pathway: 12, 11
- Folate Metabolism: 12, 13
- Murein Biosynthesis: 12, 11
- Aromatic Compound degradation: 11, 7
- Amino acids and related molecules: 11, 9
- Pyruvate metabolism: 9, 12
- Citric Acid Cycle: 9, 8
- Cysteine Metabolism: 9, 16
- 4 hydroxyphenylacetate catabolism: 8, 6
- Carbohydrates and related molecules: 8, 6
- Glycine and Serine Metabolism: 8, 11
- Nucleotides and nucleic acids: 7, 5
- Aromatic Compounds Degradation, B Ketoadipate pathway: 6, 4
- Lipids: 6, 3
- Vitamins and Cofactor Biosynthesis: 6, 4
- Butanoate metabolism: 6, 4
- Alanine and Aspartate Metabolism: 6, 11
- Nitrogen metabolism: 6, 7
- Amino Acid Metabolism: 5, 5
- Methylglyoxal Metabolism: 5, 4
- Polyprenyl Metabolism: 5, 2
- Central Metabolism: 5, 7
- Anaplerotic Reactions: 5, 7
- NAD Metabolism: 5, 5
- Energy Metabolism: 4, 3
- Galactose metabolism: 4, 1
- Glycine, serine, alanine, and threonine metabolism: 4, 4
- Fatty Acid Degradation: 3, 3
- Lysine biosynthesis: 3, 2
- TCA cycle: 3, 4
- Sulfur metabolism: 3, 2
- Pyrimidine catabolism: 3, 3
- Valine, leucine and isoleucine degradation: 3, 2
- Fatty acid activation: 3, 3
- Phosphate and sulfur: 3, 1
- Glutamate metabolism: 3, 5
- Pyrimidine metabolism: 3, 2
- Fatty acid synthesis: 3, 2
- Aromatic Acid Breakdown: 2, 3
- Tyrosine metabolism: 2, 1
- Propanoate metabolism: 2, 3
- Nucleotide Metabolism: 2, 3
- Glycerolipid metabolism: 2, 3
- 1 2 Propanediol Catabolism: 2, 2
- ATP-driven transport: 2, 4
- Glycine, serine and threonine metabolism: 2, 3
- Alternate Carbon and Nitrogen source, Amines and Polyamines Metabolism: 2, 2
- Glycerolipid Synthesis: 2, 1
- Other Amino Acid Metabolism: 2, 1
- Folate biosynthesis: 2, 1
- Riboflavin metabolism: 2, 3
- Fructose and mannose metabolism: 2, 2
- Putative Transporters: 2, 0
- Glyoxylate and dicarboxylate metabolism: 2, 4
- Glyoxylate Metabolism: 2, 3
- Glutathione metabolism: 2, 3
- Biomass and maintenance functions: 2, 3
- Phenylalanine metabolism: 2, 1
- Respiration: 2, 2
- Pentose and glucuronate interconversions: 2, 1
- Benzoate degradation: 1, 3
- Nucleotides: 1, 2
- Purine metabolism (De novo): 1, 2
- IMP Biosynthesis: 1, 2
- Stickland Reaction: 1, 1
- Redox Metabolism: 1, 1
- beta-Alanine metabolism: 1, 0
- Wood Ljungadhl Pathway: 1, 1
- Membrane bioenergetics: 1, 0
- Photosynthesis: 1, 0
- Glycolysis: 1, 0
- One carbon pool by folate: 1, 4
- Membrane Metabolism: 1, 0
- Calvin cycle/Pentose phosphate pathway: 1, 1
- Purine metabolism: 1, 1
- Terpenoid backbone biosynthesis: 1, 1
- Fatty acid elongation: 1, 2
- Channel-type facilitator: 1, 5
- Starch and sucrose metabolism: 1, 2
- Inositol phosphate metabolism: 1, 1
- Inositol Metabolism: 1, 1
- Other: 1, 0
- ORN transport: 1, 4
- Raffinose Metabolism: 1, 1
- Alternate Carbon source: 1, 1
- Alanine, aspartate and glutamate metabolism: 1, 1
- Oxidoreduction of electron transfer metabolites: 1, 1
- SUCC transport: 1, 1
- FUM transport: 1, 0
- Cofactor and Prosthetic Group Metabolism: 1, 3
- Thiamine metabolism: 1, 0
- Tryptophan metabolism: 1, 4
- UREA CYCLE: 1, 3
- Transport, ABC system: 1, 5

Biomass reaction Biomass reaction: 0.000215957 10-Formyltetrahydrofolate + 0.497466 L-Alanine + 0.000215957 S-Adenosyl-L-methionine + 0.286451 L-Arginine + 0.233442 L-Asparagine + 0.233442 L-Aspartate + 52.4155 ATP + 0.00504062 Calcium + 0.00504062 Chloride + 0.000557809 Coenzyme A + 9.68419e-05 Co2+ + 0.129292 CTP + 0.000686609 Cu2+ + 0.0886878 L-Cysteine + 0.0253397 DATP + 0.0261638 DCTP + 0.0261638 DGTP + 0.0253397 DTTP + 0.000215957 Flavin adenine dinucleotide oxidized + 0.00650293 Fe2+ + 0.00756142 Fe3+ + 0.254849 L-Glutamine + 0.254849 L-Glutamate + 0.59329 Glycine + 0.208303 GTP + 47.0666 H2O + 0.0917461 L-Histidine + 0.281354 L-Isoleucine + 0.189029 Potassium + 0.436303 L-Leucine + 0.332324 L-Lysine + 0.148832 L-Methionine + 0.00840103 Magnesium + 0.000215957 5,10-Methylenetetrahydrofolate + 0.000669178 Mn2+ + 9.68419e-05 Menaquinol 8 + 0.00177318 Nicotinamide adenine dinucleotide + 0.000432883 Nicotinamide adenine dinucleotide phosphate + 0.179414 L-Phenylalanine + 0.214074 L-Proline + 0.000215957 Pyridoxal 5'-phosphate + 0.000215957 Riboflavin + 0.208977 L-Serine + 0.004201 Sulfate + 0.000215957 5,6,7,8-Tetrahydrofolate + 0.000215957 Thiamine diphosphate + 0.245675 L-Threonine + 0.0550478 L-Tryptophan + 0.133541 L-Tyrosine + 0.0968419 Undecaprenyl-diphospho-N-acetylmuramoyl-(N-acetylglucosamine)-L-ala-D-glu-meso-2,6-diaminopimeloyl-D-ala-D-ala + 0.139553 UTP + 0.409798 L-Valine + 0.000330231 Zinc => 52.2462 ADP + 52.2462 H+ + 52.242 Phosphate + 0.749462 Diphosphate